L-threonine biosynthesis in Clostridium senegalense

Class: Amino-acid biosynthesis. Proteins placed by automatic annotation (unreviewed entries).

Sub-pathway: L-threonine from L-aspartate
Step 1 of 5: aspartate kinase (EC 2.7.2.4). Genes: dapG (G3M99_00500, A0A6M0H156)
  L-aspartate + ATP = 4-phospho-L-aspartate + ADP [RHEA:23776]
Step 2 of 5: aspartate-semialdehyde dehydrogenase (EC 1.2.1.11). Genes: asd (G3M99_16005, A0A6M0H7I2)
  L-aspartate 4-semialdehyde + phosphate + NADP(+) = 4-phospho-L-aspartate + NADPH + H(+) [RHEA:24284]
